# RNA degradation - Candidatus Fermentithermobacillus carboniphilus
KEGG pathway fcz03018
Organism: Candidatus Fermentithermobacillus carboniphilus (Prokaryotes > Bacteria > other Bacillota > Fermentithermobacillus)
Projected from a reference pathway through KEGG orthologs, so not all of it need apply to this organism.
Only part of this genome's gene assignments is listed here.
Class: Genetic Information Processing > Folding, sorting and degradation

The correct processing, quality control and turnover of cellular RNA molecules are critical to many aspects in the expression of genetic information. In eukaryotes, two major pathways of mRNA decay exist and both pathways are initiated by poly(A) shortening of the mRNA. In the 5' to 3' pathway, this is followed by decapping which then permits the 5' to 3' exonucleolytic degradation of transcripts. In the 3' to 5' pathway, the exosome, a large multisubunit complex, plays a key role. The exosome exists in archaeal cells, too. In bacteria, endoribonuclease E, a key enzyme involved in RNA decay and processing, organizes a protein complex called degradosome. RNase E or R interacts with the phosphate-dependent exoribonuclease polynucleotide phosphorylase, DEAD-box helicases, and additional factors in the RNA-degrading complex.

## Genes
- pfkA (IMF26_03070): 6-phosphofructokinase [K00850; EC 2.7.1.11]
- IMF26_02925: polyribonucleotide nucleotidyltransferase [K00962; EC 2.7.7.8]
- eno (IMF26_05340): phosphopyruvate hydratase [K01689; EC 4.2.1.11]
- rho (IMF26_07435): transcription termination factor Rho [K03628]
- hfq (IMF26_00940): host factor-I protein [K03666]
- dnaK (IMF26_08675): molecular chaperone DnaK [K04043]
- groL (IMF26_05575): chaperonin GroEL [K04077; EC 5.6.1.7]
- rny (IMF26_00815): ribonucrease Y [K18682; EC 3.1.-.-]
